A KEGG organism pathway
Organism: Qiania dongpingensis (Prokaryotes > Bacteria > Clostridia > Qiania)
The steps and any description are KEGG's general ones. This genome's genes are matched to them by orthology.

[Reaction sequence 1]
1) Pantothenate => D-4'-Phosphopantothenate. ATP + Pantothenate <=> ADP + D-4'-Phosphopantothenate (R03018, EC 2.7.1.33). Catalysed by type III pantothenate kinase: H9Q78_00160.
2) D-4'-Phosphopantothenate => (R)-4'-Phosphopantothenoyl-L-cysteine. CTP + D-4'-Phosphopantothenate + L-Cysteine <=> CMP + Diphosphate + (R)-4'-Phosphopantothenoyl-L-cysteine (R04231, EC 6.3.2.5). Catalysed by phosphopantothenoylcysteine decarboxylase / phosphopantothenate---cysteine ligase: coaBC (H9Q78_00165).
3) (R)-4'-Phosphopantothenoyl-L-cysteine => Pantetheine 4'-phosphate. (R)-4'-Phosphopantothenoyl-L-cysteine <=> Pantetheine 4'-phosphate + CO2 (R03269, EC 4.1.1.36). Catalysed by phosphopantothenoylcysteine decarboxylase / phosphopantothenate---cysteine ligase: coaBC.
4) Pantetheine 4'-phosphate <=> Dephospho-CoA. ATP + Pantetheine 4'-phosphate <=> Diphosphate + Dephospho-CoA (R03035, EC 2.7.7.3). Catalysed by pantetheine-phosphate adenylyltransferase: coaD (H9Q78_00725).
5) Dephospho-CoA => CoA. ATP + Dephospho-CoA <=> ADP + CoA (R00130, EC 2.7.1.24). Catalysed by dephospho-CoA kinase: H9Q78_01700.

[Further reactions]
  2-Dehydropantoate <=> (R)-Pantoate. (R)-Pantoate + NADP+ <=> 2-Dehydropantoate + NADPH + H+ (R02472, EC 1.1.1.169). Catalysed by 2-dehydropantoate 2-reductase: H9Q78_04335, H9Q78_04780.
  L-Valine <=> 3-Methyl-2-oxobutanoic acid. L-Valine + 2-Oxoglutarate <=> 3-Methyl-2-oxobutanoic acid + L-Glutamate (R01214, EC 2.6.1.42). Catalysed by branched-chain amino acid aminotransferase: H9Q78_03975.
  3-Aminopropanal => beta-Alanine. 3-Aminopropanal + NAD+ + H2O <=> beta-Alanine + NADH + H+ (R00904, EC 1.2.1.3). Catalysed by aldehyde dehydrogenase (NAD+): H9Q78_09790.
  CoA + Apo-[acyl-carrier protein] => Acyl-carrier protein + Adenosine 3',5'-bisphosphate. CoA + Apo-[acyl-carrier protein] <=> Adenosine 3',5'-bisphosphate + Acyl-carrier protein (R01625, EC 2.7.8.-). Catalysed by 4'-phosphopantetheinyl transferase: H9Q78_06425.
  Pyruvate => (S)-2-Acetolactate. (S)-2-Acetolactate + CO2 <=> 2 Pyruvate (R00226, EC 2.2.1.6). Catalysed by acetolactate synthase I/II/III large subunit: H9Q78_07025, ilvB (H9Q78_07310); acetolactate synthase I/III small subunit: ilvN (H9Q78_03955).
  (S)-2-Acetolactate => (R)-2,3-Dihydroxy-3-methylbutanoate. (R)-2,3-Dihydroxy-3-methylbutanoate + NADP+ <=> (S)-2-Acetolactate + NADPH + H+ (R04439, EC 1.1.1.86). Catalysed by ketol-acid reductoisomerase: ilvC (H9Q78_03950).
  (R)-2,3-Dihydroxy-3-methylbutanoate => 3-Methyl-2-oxobutanoic acid. (R)-2,3-Dihydroxy-3-methylbutanoate <=> 3-Methyl-2-oxobutanoic acid + H2O (R04441, EC 4.2.1.9). Catalysed by dihydroxy-acid dehydratase: ilvD (H9Q78_07315).
  Pantetheine => Pantetheine 4'-phosphate. ATP + Pantetheine <=> ADP + Pantetheine 4'-phosphate (R02971, EC 2.7.1.33). Catalysed by type III pantothenate kinase: H9Q78_00160.
  N-((R)-Pantothenoyl)-L-cysteine => (R)-4'-Phosphopantothenoyl-L-cysteine. ATP + N-((R)-Pantothenoyl)-L-cysteine <=> ADP + (R)-4'-Phosphopantothenoyl-L-cysteine (R04391, EC 2.7.1.33). Catalysed by type III pantothenate kinase: H9Q78_00160.

Name of this pathway: Pantothenate and CoA biosynthesis - Qiania dongpingensis
KEGG pathway qdo00770
Class: Metabolism > Metabolism of cofactors and vitamins

[Modules complete in this genome]
  Valine/isoleucine biosynthesis, pyruvate => valine / 2-oxobutanoate => isoleucine (M00019)
  Coenzyme A biosynthesis, pantothenate => CoA (M00120)
